Protoporphyrin-IX biosynthesis in Spirosoma endophyticum

Class: Porphyrin-containing compound metabolism. Proteins placed by automatic annotation (unreviewed entries).

Sub-pathway: 5-aminolevulinate from L-glutamyl-tRNA(Glu)
Step 1 of 2: glutamyl-tRNA reductase (EC 1.2.1.70). Genes: hemA (SAMN05216167_104401, A0A1I1RGS0)
  (S)-4-amino-5-oxopentanoate + tRNA(Glu) + NADP(+) = L-glutamyl-tRNA(Glu) + NADPH + H(+) [RHEA:12344]
Step 2 of 2: glutamate-1-semialdehyde 2,1-aminomutase (EC 5.4.3.8). Genes: hemL (SAMN05216167_101158, A0A1I1F6X7)
  (S)-4-amino-5-oxopentanoate = 5-aminolevulinate [RHEA:14265]

Sub-pathway: coproporphyrinogen-III from 5-aminolevulinate
Step 1 of 4: porphobilinogen synthase (EC 4.2.1.24). Genes: SAMN05216167_109195 (A0A1I1X776)
  2 5-aminolevulinate = porphobilinogen + 2 H2O + H(+) [RHEA:24064]
Step 4 of 4: uroporphyrinogen decarboxylase (EC 4.1.1.37). Genes: hemE (SAMN05216167_10762, A0A1I1V978)
  uroporphyrinogen III + 4 H(+) = coproporphyrinogen III + 4 CO2 [RHEA:19865]

Sub-pathway: protoporphyrinogen-IX from coproporphyrinogen-III (AdoMet route)
Step 1 of 1: coproporphyrinogen dehydrogenase (EC 1.3.98.3). Genes: SAMN05216167_101739 (A0A1I1HST3)
  coproporphyrinogen III + 2 S-adenosyl-L-methionine = protoporphyrinogen IX + 2 5'-deoxyadenosine + 2 L-methionine + 2 CO2 [RHEA:15425]
